# Thiosulfate Disproportionation III (SMP0479185, PW501108)

Organism: Cedecea davisae DSM 4568
Category: Metabolite Pathway / Metabolic
Propagated by homology from SMP0002072

## Proteins
Thiosulfate sulfurtransferase glpE; Sulfurtransferase; Sulfate transport system permease protein cysT; Spermidine/putrescine import ATP-binding protein PotA

## Genes in the diagram
glpE, HMPREF0201_03683, HMPREF0201_03483, HMPREF0201_03303, HMPREF0201_03302, HMPREF0201_03301, potA

## Compounds and other labels in the diagram
Adenosine diphosphate; Adenosine triphosphate; Hydrogen cyanide; Hydrogen Ion; Phosphate; Protein; Sulfate; Sulfite; Thiocyanate; Thiosulfate; Water

## Description
Thiosulfate sulfurtransferase (also known as rhodanese) can facilitate the transfer of a sulfur atom from sulfur donors to nucleophilic sulfur acceptors, and it has been found in many major phyla (prokaryotic and eukaryotic). The role of thiosulfate sulfurtransferase might be the detoxification of cyanide in both bacteria and mammals, or it might also involve in formation of prosthetic groups in iron-sulfur proteins. In this pathway, thiosulfate and hydrogen cyanide have been catalyzed by thiosulfate sulfurtransferase to form thiocyanate and sulfite. Sulfite is used in later sulfur metabolism.